MapMan bin: External stimuli response > symbiont > solute transport
Species: Sequoiadendron giganteum
Database: MapMan bin assignment (PLAZA 5.0)
Identifier: 26.10.4
Parent bin: External stimuli response > symbiont
Child terms with annotated genes: External stimuli response > symbiont > solute transport > lipid transporter (STR) (2)

External stimuli response > symbiont > solute transport > lipid transporter (STR) (2):
SEGI_16506 SEGI_19411
